# LPERR04G07790 targets

Organism: Leersia perrieri
Source: PlantRegMap
Method: promoter scan with the factor's binding motif, no further support

Genes with the motif in their promoter (433):
EPlLPEG00000000232, EPlLPEG00000000263, EPlLPEG00000000683, EPlLPEG00000000796, EPlLPEG00000001005, EPlLPEG00000001047, EPlLPEG00000001433, EPlLPEG00000001462, EPlLPEG00000001510, EPlLPEG00000001587, EPlLPEG00000001602, EPlLPEG00000001934, EPlLPEG00000001943, EPlLPEG00000001968, LPERR01G01210, LPERR01G01720, LPERR01G01960, LPERR01G03190, LPERR01G03520, LPERR01G03770, LPERR01G03920, LPERR01G04000, LPERR01G05500, LPERR01G05510, LPERR01G06090,
LPERR01G06780, LPERR01G07080, LPERR01G07260, LPERR01G07430, LPERR01G09350, LPERR01G09950, LPERR01G09980, LPERR01G10500, LPERR01G10630, LPERR01G10670, LPERR01G12970, LPERR01G13080, LPERR01G13760, LPERR01G15860, LPERR01G15870, LPERR01G16480, LPERR01G17470, LPERR01G17970, LPERR01G18680, LPERR01G19250, LPERR01G19350, LPERR01G20020, LPERR01G20130, LPERR01G20640, LPERR01G21090,
LPERR01G22170, LPERR01G23070, LPERR01G25680, LPERR01G27410, LPERR01G28160, LPERR01G32520, LPERR01G33960, LPERR01G34600, LPERR01G35230, LPERR01G36130, LPERR01G36270, LPERR01G36690, LPERR01G36880, LPERR01G37130, LPERR01G37430, LPERR01G37770, LPERR01G37840, LPERR01G38510, LPERR01G39360, LPERR01G39780, LPERR01G39930, LPERR02G00230, LPERR02G00420, LPERR02G00930, LPERR02G01290,
LPERR02G01350, LPERR02G01610, LPERR02G02720, LPERR02G03250, LPERR02G04260, LPERR02G04300, LPERR02G04590, LPERR02G05340, LPERR02G05590, LPERR02G06210, LPERR02G06640, LPERR02G06660, LPERR02G07030, LPERR02G07790, LPERR02G08380, LPERR02G08760, LPERR02G08990, LPERR02G09410, LPERR02G09690, LPERR02G09900, LPERR02G10200, LPERR02G10300, LPERR02G11140, LPERR02G12160, LPERR02G13930,
LPERR02G14440, LPERR02G14480, LPERR02G14720, LPERR02G15420, LPERR02G15450, LPERR02G15560, LPERR02G16350, LPERR02G16690, LPERR02G17680, LPERR02G18080, LPERR02G19670, LPERR02G19840, LPERR02G20380, LPERR02G20580, LPERR02G24100, LPERR02G26120, LPERR02G27290, LPERR02G27590, LPERR02G28040, LPERR02G28200, LPERR02G28250, LPERR02G28610, LPERR02G29070, LPERR02G30890, LPERR02G31060,
LPERR02G31890, LPERR02G31960, LPERR03G01640, LPERR03G01670, LPERR03G02880, LPERR03G04320, LPERR03G04990, LPERR03G05000, LPERR03G05440, LPERR03G09180, LPERR03G12970, LPERR03G13650, LPERR03G14270, LPERR03G14670, LPERR03G15850, LPERR03G15970, LPERR03G16870, LPERR03G17770, LPERR03G18540, LPERR03G19870, LPERR03G20480, LPERR03G21390, LPERR03G22110, LPERR03G22140, LPERR03G23180,
LPERR03G23990, LPERR03G25400, LPERR03G25820, LPERR03G27070, LPERR03G27380, LPERR03G28670, LPERR03G28920, LPERR03G29920, LPERR03G30890, LPERR03G31710, LPERR03G31760, LPERR03G32610, LPERR03G32990, LPERR03G33530, LPERR03G33660, LPERR03G33940, LPERR03G35060, LPERR04G00670, LPERR04G00740, LPERR04G01960, LPERR04G01970, LPERR04G02180, LPERR04G02350, LPERR04G02410, LPERR04G02800,
LPERR04G03580, LPERR04G03980, LPERR04G04190, LPERR04G04430, LPERR04G04740, LPERR04G05880, LPERR04G07510, LPERR04G07910, LPERR04G09540, LPERR04G09550, LPERR04G09570, LPERR04G09600, LPERR04G10930, LPERR04G12300, LPERR04G12460, LPERR04G16010, LPERR04G17180, LPERR04G17520, LPERR04G17890, LPERR04G18100, LPERR04G19340, LPERR04G19590, LPERR04G19670, LPERR04G20820, LPERR04G21640,
LPERR04G21920, LPERR04G22990, LPERR04G23700, LPERR04G24380, LPERR04G24810, LPERR04G25070, LPERR04G26400, LPERR05G00220, LPERR05G01040, LPERR05G01940, LPERR05G02330, LPERR05G02460, LPERR05G02790, LPERR05G02940, LPERR05G04130, LPERR05G05070, LPERR05G05100, LPERR05G05640, LPERR05G06340, LPERR05G06410, LPERR05G07680, LPERR05G07920, LPERR05G08610, LPERR05G08800, LPERR05G08980,
LPERR05G11280, LPERR05G12190, LPERR05G12370, LPERR05G12870, LPERR05G15180, LPERR05G15690, LPERR05G15980, LPERR05G16650, LPERR05G17270, LPERR05G17690, LPERR05G18460, LPERR05G19830, LPERR05G20570, LPERR05G20910, LPERR05G21190, LPERR05G22380, LPERR05G23540, LPERR06G00410, LPERR06G00420, LPERR06G00680, LPERR06G01460, LPERR06G02220, LPERR06G02790, LPERR06G03260, LPERR06G03550,
LPERR06G04240, LPERR06G05190, LPERR06G05280, LPERR06G05390, LPERR06G05620, LPERR06G06590, LPERR06G06660, LPERR06G06860, LPERR06G06920, LPERR06G07480, LPERR06G07730, LPERR06G08050, LPERR06G08190, LPERR06G09370, LPERR06G10650, LPERR06G10660, LPERR06G10800, LPERR06G12320, LPERR06G13330, LPERR06G13790, LPERR06G14360, LPERR06G15640, LPERR06G17280, LPERR06G17660, LPERR06G17830,
LPERR06G18030, LPERR06G18990, LPERR06G19070, LPERR06G19230, LPERR06G20450, LPERR06G21270, LPERR06G22840, LPERR06G23200, LPERR06G23210, LPERR06G23560, LPERR07G00510, LPERR07G02380, LPERR07G03180, LPERR07G04690, LPERR07G04750, LPERR07G05120, LPERR07G05750, LPERR07G06460, LPERR07G06530, LPERR07G06710, LPERR07G07100, LPERR07G08740, LPERR07G09030, LPERR07G09980, LPERR07G10350,
LPERR07G10400, LPERR07G11520, LPERR07G11870, LPERR07G12890, LPERR07G13110, LPERR07G13910, LPERR07G14060, LPERR07G14160, LPERR07G15370, LPERR07G15510, LPERR07G16030, LPERR07G16480, LPERR07G19220, LPERR07G20180, LPERR07G20890, LPERR07G21580, LPERR07G23200, LPERR07G23310, LPERR07G23480, LPERR07G23940, LPERR08G00070, LPERR08G00080, LPERR08G00270, LPERR08G00710, LPERR08G01090,
LPERR08G01470, LPERR08G01640, LPERR08G02460, LPERR08G03470, LPERR08G04440, LPERR08G04700, LPERR08G04840, LPERR08G05710, LPERR08G08530, LPERR08G09350, LPERR08G11500, LPERR08G15110, LPERR08G15390, LPERR08G18020, LPERR08G18520, LPERR08G20010, LPERR09G00480, LPERR09G00720, LPERR09G01560, LPERR09G01790, LPERR09G03150, LPERR09G03220, LPERR09G03250, LPERR09G04540, LPERR09G04770,
LPERR09G04940, LPERR09G05210, LPERR09G06020, LPERR09G06180, LPERR09G06510, LPERR09G06530, LPERR09G06750, LPERR09G06950, LPERR09G07410, LPERR09G10120, LPERR09G11060, LPERR09G12290, LPERR09G13930, LPERR09G14170, LPERR09G14540, LPERR09G14680, LPERR09G15160, LPERR09G15220, LPERR10G00600, LPERR10G00760, LPERR10G02350, LPERR10G02390, LPERR10G02620, LPERR10G02810, LPERR10G06000,
LPERR10G06190, LPERR10G07230, LPERR10G07910, LPERR10G08670, LPERR10G11520, LPERR10G12480, LPERR10G13370, LPERR10G14980, LPERR10G15350, LPERR11G00220, LPERR11G00860, LPERR11G00870, LPERR11G02330, LPERR11G03070, LPERR11G04900, LPERR11G06610, LPERR11G06990, LPERR11G07730, LPERR11G08430, LPERR11G08530, LPERR11G08770, LPERR11G09000, LPERR11G09250, LPERR11G09390, LPERR11G11530,
LPERR11G11620, LPERR11G12260, LPERR11G12680, LPERR11G13130, LPERR11G13440, LPERR11G13650, LPERR11G16110, LPERR11G17040, LPERR11G17580, LPERR11G17860, LPERR11G19260, LPERR11G19470, LPERR12G00320, LPERR12G00630, LPERR12G01760, LPERR12G02040, LPERR12G02440, LPERR12G02790, LPERR12G04300, LPERR12G04350, LPERR12G04520, LPERR12G05380, LPERR12G05560, LPERR12G06470, LPERR12G06520,
LPERR12G10270, LPERR12G11850, LPERR12G12570, LPERR12G12620, LPERR12G13950, LPERR12G15030, MCM7, NBP35
